Intracellular auxin transport

Organism: Arachis ipaensis
Source: Plant Reactome R-AIP-8868949; GO: obsolete auxin homeostasis (GO:0010252)

Inferred computationally, by protein orthology, from the curated rice pathway; names of forms and residue numbers follow that pathway's proteins.

Part of: Auxin transport

Steps:

Step 1. PIN LIKES mediated auxin transport from endoplasmic reticulum to cytosol
Equation: IAA [endoplasmic reticulum lumen] => IAA [cytosol]
Enzyme or catalyst: Araip.UH4B0 [endoplasmic reticulum membrane], auxin transmembrane transporter activity
Where:
  IAA = indole-3-acetic acid

Participating genes (1): Araip.UH4B0